# Pyrimidine metabolism - Otariodibacter oris
KEGG pathway ooi00240
Organism: Otariodibacter oris (Prokaryotes > Bacteria > other Gammaproteobacteria > Otariodibacter)
Genes are placed on KEGG's reference pathway by orthology. The organism may not use every step.
Class: Metabolism > Nucleotide metabolism

## Pyrimidine deoxyribonucleotide biosynthesis, UDP => dTTP (module M00938, complete in this genome)
(1) UDP => dUDP. dUDP + Thioredoxin disulfide + H2O <=> Thioredoxin + UDP (R02018, EC 1.17.4.1). Catalysed by ribonucleoside-diphosphate reductase alpha chain: A6A10_07945, A6A10_08920; ribonucleoside-diphosphate reductase beta chain: A6A10_07950, A6A10_08925.
(2) dUDP <=> dUTP. ATP + dUDP <=> ADP + dUTP (R02331, EC 2.7.4.6). Catalysed by nucleoside-diphosphate kinase: A6A10_07315.
(3) dUTP => dUMP. dUTP + H2O <=> dUMP + Diphosphate (R02100, EC 3.6.1.23). Catalysed by dUTP diphosphatase: A6A10_00525.
(4) dUMP => dTMP. dUMP + 5,10-Methylenetetrahydrofolate <=> Dihydrofolate + dTMP (R02101, EC 2.1.1.45). Catalysed by thymidylate synthase: A6A10_07070.
(5) dTMP => dTDP. ATP + dTMP <=> ADP + dTDP (R02094, EC 2.7.4.9). Catalysed by dTMP kinase: A6A10_00635.
(6) dTDP <=> dTTP. ATP + dTDP <=> ADP + dTTP (R02093, EC 2.7.4.6). Catalysed by nucleoside-diphosphate kinase: A6A10_07315.

## Pyrimidine ribonucleotide biosynthesis, UMP => UDP/UTP,CDP/CTP (module M00052, complete in this genome)
(1) UMP <=> UDP. ATP + UMP <=> ADP + UDP (R00158, EC 2.7.4.22). Catalysed by uridylate kinase: A6A10_04115.
(2) UDP <=> UTP. ATP + UDP <=> ADP + UTP (R00156, EC 2.7.4.6). Catalysed by nucleoside-diphosphate kinase: A6A10_07315.
(3) UTP => CTP. ATP + UTP + Ammonia <=> ADP + Orthophosphate + CTP (R00571, EC 6.3.4.2). Catalysed by CTP synthase: A6A10_06840. Alternatively: ATP + UTP + L-Glutamine + H2O <=> ADP + Orthophosphate + CTP + L-Glutamate (R00573, EC 6.3.4.2). Catalysed by CTP synthase: A6A10_06840.
(4) CTP <=> CDP. ATP + CDP <=> ADP + CTP (R00570, EC 2.7.4.6). Catalysed by nucleoside-diphosphate kinase: A6A10_07315.

## Deoxyribonucleotide biosynthesis, ADP/GDP/CDP/UDP => dATP/dGTP/dCTP/dUTP (module M00053, complete in this genome)
(1) ADP => dADP. dADP + Thioredoxin disulfide + H2O <=> Thioredoxin + ADP (R02017, EC 1.17.4.1). Catalysed by ribonucleoside-diphosphate reductase alpha chain: A6A10_07945, A6A10_08920; ribonucleoside-diphosphate reductase beta chain: A6A10_07950, A6A10_08925.
(2) dADP => dATP. ATP + dADP <=> ADP + dATP (R01137, EC 2.7.4.6). Catalysed by nucleoside-diphosphate kinase: A6A10_07315.
(3) New starting compound: GDP => dGDP. dGDP + Thioredoxin disulfide + H2O <=> GDP + Thioredoxin (R02019, EC 1.17.4.1). Catalysed by ribonucleoside-diphosphate reductase alpha chain: A6A10_07945, A6A10_08920; ribonucleoside-diphosphate reductase beta chain: A6A10_07950, A6A10_08925.
(4) dGDP => dGTP. ATP + dGDP <=> ADP + dGTP (R01857, EC 2.7.4.6). Catalysed by nucleoside-diphosphate kinase: A6A10_07315.
(5) New starting compound: CDP => dCDP. dCDP + Thioredoxin disulfide + H2O <=> Thioredoxin + CDP (R02024, EC 1.17.4.1). Catalysed by ribonucleoside-diphosphate reductase alpha chain: A6A10_07945, A6A10_08920; ribonucleoside-diphosphate reductase beta chain: A6A10_07950, A6A10_08925.
(6) dCDP <=> dCTP. ATP + dCDP <=> ADP + dCTP (R02326, EC 2.7.4.6). Catalysed by nucleoside-diphosphate kinase: A6A10_07315.
(7) New starting compound: UDP => dUDP. Reaction R02018 (A6A10_07945, A6A10_08920, A6A10_07950, A6A10_08925), as in step 1 of module M00938.
(8) dUDP <=> dUTP. Reaction R02331 (A6A10_07315), as in step 2 of module M00938.

## De novo pyrimidine biosynthesis, glutamine (+ PRPP) => UMP (module M00051, partly present)
(1) L-Glutamine => Carbamoyl phosphate. 2 ATP + L-Glutamine + HCO3- + H2O <=> 2 ADP + Orthophosphate + L-Glutamate + Carbamoyl phosphate (R00575, EC 6.3.5.5). Catalysed by carbamoyl-phosphate synthase large subunit: A6A10_08320; carbamoyl-phosphate synthase small subunit: A6A10_08310.
(2) Carbamoyl phosphate => N-Carbamoyl-L-aspartate. Reaction R01397. No gene is listed for this step.
(3) N-Carbamoyl-L-aspartate <=> (S)-Dihydroorotate. Reaction R01993. No gene is listed for this step.
(4) (S)-Dihydroorotate <=> Orotate. (S)-Dihydroorotate + Quinone <=> Orotate + Hydroquinone (R01868, EC 1.3.5.2). Catalysed by dihydroorotate dehydrogenase: A6A10_04610.
(5) Orotate + 5-Phospho-alpha-D-ribose 1-diphosphate <=> Orotidine 5'-phosphate. Orotidine 5'-phosphate + Diphosphate <=> Orotate + 5-Phospho-alpha-D-ribose 1-diphosphate (R01870, EC 2.4.2.10). Catalysed by orotate phosphoribosyltransferase: A6A10_07420.
(6) Orotidine 5'-phosphate => UMP. Orotidine 5'-phosphate <=> UMP + CO2 (R00965, EC 4.1.1.23). Catalysed by orotidine-5'-phosphate decarboxylase: A6A10_05750.

## Further reactions
  3-Oxopropanoate => 3-Hydroxypropanoate. 3-Hydroxypropanoate + NADP+ <=> 3-Oxopropanoate + NADPH + H+ (R09289, EC 1.1.1.-). Catalysed by 3-hydroxy acid dehydrogenase / malonic semialdehyde reductase: A6A10_03330.
  Uracil => UMP. UMP + Diphosphate <=> Uracil + 5-Phospho-alpha-D-ribose 1-diphosphate (R00966, EC 2.4.2.9). Catalysed by uracil phosphoribosyltransferase: A6A10_07560; pyrimidine operon attenuation protein / uracil phosphoribosyltransferase: A6A10_07510.
  UMP => Uridine. UMP + H2O <=> Uridine + Orthophosphate (R00963, EC 3.1.3.5, 3.1.3.-). Catalysed by 5'/3'-nucleotidase: A6A10_09455; pyrimidine 5'-nucleotidase: A6A10_04680; 5'-nucleotidase / UDP-sugar diphosphatase: A6A10_00270.
  Uridine => UMP. ATP + Uridine <=> ADP + UMP (R00964, EC 2.7.1.48). Catalysed by uridine kinase: A6A10_04595.
  Uridine => UMP. UTP + Uridine <=> UDP + UMP (R00967). Catalysed by uridine kinase: A6A10_04595.
  Uridine => UMP. GTP + Uridine <=> GDP + UMP (R00968, EC 2.7.1.48). Catalysed by uridine kinase: A6A10_04595.
  Uridine => UMP. ITP + Uridine <=> IDP + UMP (R00970). Catalysed by uridine kinase: A6A10_04595.
  Uridine <=> Uracil. Uridine + Orthophosphate <=> Uracil + alpha-D-Ribose 1-phosphate (R01876, EC 2.4.2.3). Catalysed by uridine phosphorylase: A6A10_09145.
  Uridine => UMP. dGTP + Uridine <=> dGDP + UMP (R01880). Catalysed by uridine kinase: A6A10_04595.
  Uridine => UMP. dTTP + Uridine <=> dTDP + UMP (R02097). Catalysed by uridine kinase: A6A10_04595.
  Uridine => UMP. dCTP + Uridine <=> dCDP + UMP (R02327). Catalysed by uridine kinase: A6A10_04595.
  Uridine => UMP. dUTP + Uridine <=> dUDP + UMP (R02332). Catalysed by uridine kinase: A6A10_04595.
  dUMP => dUDP. ATP + dUMP <=> ADP + dUDP (R02098, EC 2.7.4.9). Catalysed by dTMP kinase: A6A10_00635.
  dUMP => Deoxyuridine. dUMP + H2O <=> Deoxyuridine + Orthophosphate (R02102, EC 3.1.3.5, 3.1.3.-). Catalysed by 5'/3'-nucleotidase: A6A10_09455; pyrimidine 5'-nucleotidase: A6A10_04680; 5'-nucleotidase / UDP-sugar diphosphatase: A6A10_00270.
  Deoxyuridine => dUMP. ATP + Deoxyuridine <=> ADP + dUMP (R02099, EC 2.7.1.21). Catalysed by thymidine kinase: A6A10_06540.
  Deoxyuridine <=> Uracil. Deoxyuridine + Orthophosphate <=> Uracil + 2-Deoxy-D-ribose 1-phosphate (R02484, EC 2.4.2.3). Catalysed by uridine phosphorylase: A6A10_09145.
  dTMP => Thymidine. dTMP + H2O <=> Thymidine + Orthophosphate (R01569, EC 3.1.3.5, 3.1.3.-). Catalysed by 5'/3'-nucleotidase: A6A10_09455; pyrimidine 5'-nucleotidase: A6A10_04680; 5'-nucleotidase / UDP-sugar diphosphatase: A6A10_00270.
  Thymidine => dTMP. ATP + Thymidine <=> ADP + dTMP (R01567, EC 2.7.1.21). Catalysed by thymidine kinase: A6A10_06540.
  dTTP => dTMP. dTTP + H2O <=> dTMP + Diphosphate (R11323, EC 3.6.1.9, 3.6.1.-). Catalysed by nucleoside triphosphate diphosphatase: A6A10_05070; nucleoside triphosphate pyrophosphatase: A6A10_06400.
  UTP => UMP. UTP + H2O <=> UMP + Diphosphate (R00662, EC 3.6.1.9, 3.6.1.-). Catalysed by nucleoside triphosphate diphosphatase: A6A10_05070; nucleoside triphosphate pyrophosphatase: A6A10_06400.
  UTP => dUTP. UTP + Formate <=> dUTP + CO2 + H2O (R11635, EC 1.1.98.6). Catalysed by ribonucleoside-triphosphate reductase (formate): A6A10_00265.
  CTP => CMP. CTP + H2O <=> CMP + Diphosphate (R00515, EC 3.6.1.9, 3.6.1.-). Catalysed by nucleoside triphosphate diphosphatase: A6A10_05070; nucleoside triphosphate pyrophosphatase: A6A10_06400.
  Cytidine => CMP. ATP + Cytidine <=> ADP + CMP (R00513, EC 2.7.1.48). Catalysed by uridine kinase: A6A10_04595.
  CMP => Cytidine. CMP + H2O <=> Cytidine + Orthophosphate (R00511, EC 3.1.3.5, 3.1.3.-). Catalysed by 5'/3'-nucleotidase: A6A10_09455; pyrimidine 5'-nucleotidase: A6A10_04680; 5'-nucleotidase / UDP-sugar diphosphatase: A6A10_00270.
  Cytidine => CMP. UTP + Cytidine <=> UDP + CMP (R00516). Catalysed by uridine kinase: A6A10_04595.
  CMP <=> CDP. ATP + CMP <=> ADP + CDP (R00512, EC 2.7.4.25). Catalysed by CMP/dCMP kinase: A6A10_05775.
  dCMP => Deoxycytidine. dCMP + H2O <=> Deoxycytidine + Orthophosphate (R01664, EC 3.1.3.5, 3.1.3.-). Catalysed by 5'/3'-nucleotidase: A6A10_09455; pyrimidine 5'-nucleotidase: A6A10_04680; 5'-nucleotidase / UDP-sugar diphosphatase: A6A10_00270.
  dCMP <=> dCDP. ATP + dCMP <=> ADP + dCDP (R01665, EC 2.7.4.25). Catalysed by CMP/dCMP kinase: A6A10_05775.
  2'-Deoxy-5-hydroxymethylcytidine-5'-diphosphate => 2'-Deoxy-5-hydroxymethylcytidine-5'-triphosphate. 2'-Deoxy-5-hydroxymethylcytidine-5'-diphosphate + ATP <=> 2'-Deoxy-5-hydroxymethylcytidine-5'-triphosphate + ADP (R00139, EC 2.7.4.6). Catalysed by nucleoside-diphosphate kinase: A6A10_07315.
  Deoxycytidine => Deoxyuridine. Deoxycytidine + H2O <=> Deoxyuridine + Ammonia (R02485, EC 3.5.4.5). Catalysed by cytidine deaminase: A6A10_02780.
  dCTP => dUTP. dCTP + H2O <=> dUTP + Ammonia (R02325, EC 3.5.4.13). Catalysed by dCTP deaminase: A6A10_04600.
  Cytidine => CMP. GTP + Cytidine <=> GDP + CMP (R00517, EC 2.7.1.48). Catalysed by uridine kinase: A6A10_04595.
  Cytidine => CMP. dATP + Cytidine <=> dADP + CMP (R01548). Catalysed by uridine kinase: A6A10_04595.
  Cytidine => Uridine. Cytidine + H2O <=> Uridine + Ammonia (R01878, EC 3.5.4.5). Catalysed by cytidine deaminase: A6A10_02780.
  Cytidine => CMP. dGTP + Cytidine <=> dGDP + CMP (R02091). Catalysed by uridine kinase: A6A10_04595.
  Cytidine => CMP. dCTP + Cytidine <=> dCDP + CMP (R02371). Catalysed by uridine kinase: A6A10_04595.
  Cytidine => CMP. dUTP + Cytidine <=> dUDP + CMP (R02372). Catalysed by uridine kinase: A6A10_04595.
  CTP => dCTP. CTP + Formate <=> dCTP + CO2 + H2O (R11636, EC 1.1.98.6). Catalysed by ribonucleoside-triphosphate reductase (formate): A6A10_00265.
  2',3'-Cyclic UMP => 3'-UMP. 2',3'-Cyclic UMP + H2O <=> 3'-UMP (R03538, EC 3.1.4.16). Catalysed by 2',3'-cyclic-nucleotide 2'-phosphodiesterase / 3'-nucleotidase: A6A10_03140.
  3'-UMP => Uridine. 3'-UMP + H2O <=> Uridine + Orthophosphate (R01877, EC 3.1.3.6). Catalysed by 2',3'-cyclic-nucleotide 2'-phosphodiesterase / 3'-nucleotidase: A6A10_03140; 5'/3'-nucleotidase: A6A10_09455.
  2',3'-Cyclic CMP => 3'-CMP. 2',3'-Cyclic CMP + H2O <=> 3'-CMP (R03929, EC 3.1.4.16). Catalysed by 2',3'-cyclic-nucleotide 2'-phosphodiesterase / 3'-nucleotidase: A6A10_03140.
  3'-CMP => Cytidine. 3'-CMP + H2O <=> Cytidine + Orthophosphate (R02370, EC 3.1.3.6). Catalysed by 2',3'-cyclic-nucleotide 2'-phosphodiesterase / 3'-nucleotidase: A6A10_03140; 5'/3'-nucleotidase: A6A10_09455.

## Modules complete in this genome
  Pyrimidine ribonucleotide biosynthesis, UMP => UDP/UTP,CDP/CTP (M00052)
  Deoxyribonucleotide biosynthesis, ADP/GDP/CDP/UDP => dATP/dGTP/dCTP/dUTP (M00053)
  Pyrimidine deoxyribonucleotide biosynthesis, UDP => dTTP (M00938)
